Protoheme biosynthesis in Motilibacter rhizosphaerae

Class: Porphyrin-containing compound metabolism. Proteins placed by automatic annotation (unreviewed entries).

Member: coproporphyrinogen III oxidase (coproporphyrin-forming) (EC 1.3.3.15). Genes: EV189_1271 (A0A4Q7NRG7)
  coproporphyrinogen III + 3 O2 = coproporphyrin III + 3 H2O2 [RHEA:43436]
Member: coproporphyrin ferrochelatase (EC 4.99.1.9). Genes: cpfC (EV189_3376, A0A4Q7NGY0)
  Fe-coproporphyrin III + 2 H(+) = coproporphyrin III + Fe(2+) [RHEA:49572]
